Riboflavin biosynthesis in Pseudooceanicola nitratireducens

Class: Cofactor biosynthesis. Proteins placed by automatic annotation (unreviewed entries).

Sub-pathway: 2-hydroxy-3-oxobutyl phosphate from D-ribulose 5-phosphate
Step 1 of 1: 3,4-dihydroxy-2-butanone-4-phosphate synthase (EC 4.1.99.12). Genes: ribB (SAMN05421762_2349, A0A1I1MDF8)
  D-ribulose 5-phosphate = (2S)-2-hydroxy-3-oxobutyl phosphate + formate + H(+) [RHEA:18457]

Sub-pathway: 5-amino-6-(D-ribitylamino)uracil from GTP
Step 1 of 4: GTP cyclohydrolase II (EC 3.5.4.25). Genes: ribA (SAMN05421762_0210, A0A1I1HD54)
  GTP + 4 H2O = 2,5-diamino-6-hydroxy-4-(5-phosphoribosylamino)-pyrimidine + formate + 2 phosphate + 3 H(+) [RHEA:23704]
Step 2 of 4: diaminohydroxyphosphoribosylaminopyrimidine deaminase (EC 3.5.4.26); 5-amino-6-(5-phosphoribosylamino)uracil reductase (EC 1.1.1.193). Genes: SAMN05421762_2357 (A0A1I1MD50)
  2,5-diamino-6-hydroxy-4-(5-phosphoribosylamino)-pyrimidine + H2O + H(+) = 5-amino-6-(5-phospho-D-ribosylamino)uracil + NH4(+) [RHEA:21868]
  5-amino-6-(5-phospho-D-ribitylamino)uracil + NADP(+) = 5-amino-6-(5-phospho-D-ribosylamino)uracil + NADPH + H(+) [RHEA:17845]

Sub-pathway: riboflavin from 2-hydroxy-3-oxobutyl phosphate and 5-amino-6-(D-ribitylamino)uracil
Step 1 of 2: 6,7-dimethyl-8-ribityllumazine synthase (EC 2.5.1.78). Genes: ribH (SAMN05421762_2348, A0A1I1MJM3)
  (2S)-2-hydroxy-3-oxobutyl phosphate + 5-amino-6-(D-ribitylamino)uracil = 6,7-dimethyl-8-(1-D-ribityl)lumazine + phosphate + 2 H2O + H(+) [RHEA:26152]
